Organism: Pisum sativum
Source: MapMan bin assignment (PLAZA 5.0)

Genes assigned to this bin (1):
- Psat5g164000

MapMan bin: RNA processing > messenger ribonucleoparticle (mRNP) export > TREX/THO mRNP trafficking complex > THO subcomplex > component THOC3/Tex1
Identifier: 16.10.1.1.3
Parent bin: RNA processing > messenger ribonucleoparticle (mRNP) export > TREX/THO mRNP trafficking complex > THO subcomplex
